# Pyrimidine metabolism - Klebsiella pasteurii
KEGG pathway kpas00240
Organism: Klebsiella pasteurii (Prokaryotes > Bacteria > Enterobacteria > Klebsiella)
The steps and any description are KEGG's general ones. This genome's genes are matched to them by orthology.
Class: Metabolism > Nucleotide metabolism

[De novo pyrimidine biosynthesis, glutamine (+ PRPP) => UMP (module M00051, complete in this genome)]
1. L-Glutamine => Carbamoyl phosphate. 2 ATP + L-Glutamine + HCO3- + H2O <=> 2 ADP + Orthophosphate + L-Glutamate + Carbamoyl phosphate (R00575, EC 6.3.5.5). Catalysed by carbamoyl-phosphate synthase large subunit: carB (LUW96_10935); carbamoyl-phosphate synthase small subunit: carA (LUW96_10930).
2. Carbamoyl phosphate => N-Carbamoyl-L-aspartate. Carbamoyl phosphate + L-Aspartate <=> Orthophosphate + N-Carbamoyl-L-aspartate (R01397, EC 2.1.3.2). Catalysed by aspartate carbamoyltransferase catalytic subunit: pyrB (LUW96_09455); aspartate carbamoyltransferase regulatory subunit: pyrI (LUW96_09450).
3. N-Carbamoyl-L-aspartate <=> (S)-Dihydroorotate. (S)-Dihydroorotate + H2O <=> N-Carbamoyl-L-aspartate (R01993, EC 3.5.2.3). Catalysed by dihydroorotase: pyrC (LUW96_17830), LUW96_09365.
4. (S)-Dihydroorotate <=> Orotate. (S)-Dihydroorotate + Quinone <=> Orotate + Hydroquinone (R01868, EC 1.3.5.2). Catalysed by dihydroorotate dehydrogenase: pyrD (LUW96_16870).
5. Orotate + 5-Phospho-alpha-D-ribose 1-diphosphate <=> Orotidine 5'-phosphate. Orotidine 5'-phosphate + Diphosphate <=> Orotate + 5-Phospho-alpha-D-ribose 1-diphosphate (R01870, EC 2.4.2.10). Catalysed by orotate phosphoribosyltransferase: pyrE (LUW96_05925).
6. Orotidine 5'-phosphate => UMP. Orotidine 5'-phosphate <=> UMP + CO2 (R00965, EC 4.1.1.23). Catalysed by orotidine-5'-phosphate decarboxylase: pyrF (LUW96_18795).

[Pyrimidine deoxyribonucleotide biosynthesis, UDP => dTTP (module M00938, complete in this genome)]
1. UDP => dUDP. dUDP + Thioredoxin disulfide + H2O <=> Thioredoxin + UDP (R02018, EC 1.17.4.1). Catalysed by ribonucleoside-diphosphate reductase alpha chain: nrdA (LUW96_26785), nrdE (LUW96_00525); ribonucleoside-diphosphate reductase beta chain: nrdB (LUW96_26790), nrdF (LUW96_00530).
2. dUDP <=> dUTP. ATP + dUDP <=> ADP + dUTP (R02331, EC 2.7.4.6). Catalysed by nucleoside-diphosphate kinase: ndk (LUW96_27965).
3. dUTP => dUMP. dUTP + H2O <=> dUMP + Diphosphate (R02100, EC 3.6.1.23). Catalysed by dUTP diphosphatase: dut (LUW96_05915).
4. dUMP => dTMP. dUMP + 5,10-Methylenetetrahydrofolate <=> Dihydrofolate + dTMP (R02101, EC 2.1.1.45). Catalysed by thymidylate synthase: thyA (LUW96_01705).
5. dTMP => dTDP. ATP + dTMP <=> ADP + dTDP (R02094, EC 2.7.4.9). Catalysed by dTMP kinase: tmk (LUW96_17950).
6. dTDP <=> dTTP. ATP + dTDP <=> ADP + dTTP (R02093, EC 2.7.4.6). Catalysed by nucleoside-diphosphate kinase: ndk.

[Pyrimidine ribonucleotide biosynthesis, UMP => UDP/UTP,CDP/CTP (module M00052, complete in this genome)]
1. UMP <=> UDP. ATP + UMP <=> ADP + UDP (R00158, EC 2.7.4.22). Catalysed by uridylate kinase: pyrH (LUW96_11655).
2. UDP <=> UTP. ATP + UDP <=> ADP + UTP (R00156, EC 2.7.4.6). Catalysed by nucleoside-diphosphate kinase: ndk.
3. UTP => CTP. ATP + UTP + Ammonia <=> ADP + Orthophosphate + CTP (R00571, EC 6.3.4.2). Catalysed by CTP synthase: pyrG (LUW96_01235), LUW96_17055. Alternatively: ATP + UTP + L-Glutamine + H2O <=> ADP + Orthophosphate + CTP + L-Glutamate (R00573, EC 6.3.4.2). Catalysed by CTP synthase: pyrG, LUW96_17055.
4. CTP <=> CDP. ATP + CDP <=> ADP + CTP (R00570, EC 2.7.4.6). Catalysed by nucleoside-diphosphate kinase: ndk.

[Pyrimidine degradation, uracil => 3-hydroxypropanoate (module M00939, complete in this genome)]
1. Uracil => (Z)-3-Ureidoacrylate peracid. Uracil + Reduced FMN + Oxygen <=> (Z)-3-Ureidoacrylate peracid + FMN (R09936, EC 1.14.99.46). Catalysed by pyrimidine oxygenase: rutA (LUW96_17625); flavin reductase: rutF (LUW96_17600).
2. (Z)-3-Ureidoacrylate peracid => (Z)-3-Peroxyaminoacrylate. (Z)-3-Ureidoacrylate peracid + H2O <=> (Z)-3-Peroxyaminoacrylate + Carbamate (R09947, EC 3.5.1.110). Catalysed by ureidoacrylate peracid hydrolase: rutB (LUW96_17620).
3. (Z)-3-Peroxyaminoacrylate <=> Aminoacrylate (R09982). Catalysed by aminoacrylate peracid reductase: rutC (LUW96_17615).
4. Aminoacrylate => 3-Oxopropanoate. Aminoacrylate + H2O <=> 3-Oxopropanoate + Ammonia (R09983, EC 3.5.1.-). Catalysed by aminoacrylate hydrolase: rutD (LUW96_17610).
5. 3-Oxopropanoate => 3-Hydroxypropanoate. 3-Hydroxypropanoate + NADP+ <=> 3-Oxopropanoate + NADPH + H+ (R09289, EC 1.1.1.-). Catalysed by 3-hydroxypropanoate dehydrogenase: LUW96_17605; 3-hydroxy acid dehydrogenase / malonic semialdehyde reductase: ydfG (LUW96_22240).

[Deoxyribonucleotide biosynthesis, ADP/GDP/CDP/UDP => dATP/dGTP/dCTP/dUTP (module M00053, complete in this genome)]
1. ADP => dADP. dADP + Thioredoxin disulfide + H2O <=> Thioredoxin + ADP (R02017, EC 1.17.4.1). Catalysed by ribonucleoside-diphosphate reductase alpha chain: nrdA, nrdE; ribonucleoside-diphosphate reductase beta chain: nrdB, nrdF.
2. dADP => dATP. ATP + dADP <=> ADP + dATP (R01137, EC 2.7.4.6). Catalysed by nucleoside-diphosphate kinase: ndk.
3. New starting compound: GDP => dGDP. dGDP + Thioredoxin disulfide + H2O <=> GDP + Thioredoxin (R02019, EC 1.17.4.1). Catalysed by ribonucleoside-diphosphate reductase alpha chain: nrdA, nrdE; ribonucleoside-diphosphate reductase beta chain: nrdB, nrdF.
4. dGDP => dGTP. ATP + dGDP <=> ADP + dGTP (R01857, EC 2.7.4.6). Catalysed by nucleoside-diphosphate kinase: ndk.
5. New starting compound: CDP => dCDP. dCDP + Thioredoxin disulfide + H2O <=> Thioredoxin + CDP (R02024, EC 1.17.4.1). Catalysed by ribonucleoside-diphosphate reductase alpha chain: nrdA, nrdE; ribonucleoside-diphosphate reductase beta chain: nrdB, nrdF.
6. dCDP <=> dCTP. ATP + dCDP <=> ADP + dCTP (R02326, EC 2.7.4.6). Catalysed by nucleoside-diphosphate kinase: ndk.
7. New starting compound: UDP => dUDP. Reaction R02018 (nrdA, nrdE, nrdB, nrdF), as in step 1 of module M00938.
8. dUDP <=> dUTP. Reaction R02331 (ndk), as in step 2 of module M00938.

[Pyrimidine degradation, uracil => beta-alanine, thymine => 3-aminoisobutanoate (module M00046, partly present)]
1. Uracil <=> 5,6-Dihydrouracil. Reaction R00978 or R00977. No gene is listed for this step.
2. 5,6-Dihydrouracil <=> 3-Ureidopropionate. 5,6-Dihydrouracil + H2O <=> 3-Ureidopropionate (R02269, EC 3.5.2.2). Catalysed by dihydropyrimidinase: hydA (LUW96_23925).
3. 3-Ureidopropionate => beta-Alanine. 3-Ureidopropionate + H2O <=> beta-Alanine + CO2 + Ammonia (R00905, EC 3.5.1.6). Catalysed by beta-ureidopropionase / N-carbamoyl-L-amino-acid hydrolase: LUW96_14110, LUW96_14450.
4. New starting compound: Thymine <=> (R)-5,6-Dihydrothymine. Reaction R01415 or R11026. No gene is listed for this step.
5. (R)-5,6-Dihydrothymine <=> (R)-3-Ureidoisobutyrate. (R)-5,6-Dihydrothymine + H2O <=> (R)-3-Ureidoisobutyrate (R03055, EC 3.5.2.2). Catalysed by dihydropyrimidinase: hydA.
6. (R)-3-Ureidoisobutyrate => (R)-3-Amino-2-methylpropanoate. (R)-3-Ureidoisobutyrate + H2O <=> (R)-3-Amino-2-methylpropanoate + CO2 + Ammonia (R04666, EC 3.5.1.6). Catalysed by beta-ureidopropionase / N-carbamoyl-L-amino-acid hydrolase: LUW96_14110, LUW96_14450.

[Further reactions]
Uracil => UMP. UMP + Diphosphate <=> Uracil + 5-Phospho-alpha-D-ribose 1-diphosphate (R00966, EC 2.4.2.9). Catalysed by uracil phosphoribosyltransferase: upp (LUW96_27800).
UMP => Uridine. UMP + H2O <=> Uridine + Orthophosphate (R00963, EC 3.1.3.5, 3.1.3.-). Catalysed by 5'-nucleotidase: LUW96_15075; 5'/3'-nucleotidase: surE (LUW96_01130), surE (LUW96_09890); pyrimidine 5'-nucleotidase: yjjG (LUW96_10545); 5'-nucleotidase / UDP-sugar diphosphatase: ushA (LUW96_13405).
Uridine => UMP. ATP + Uridine <=> ADP + UMP (R00964, EC 2.7.1.48). Catalysed by uridine kinase: udk (LUW96_25785).
Uracil <=> Pseudouridine 5'-phosphate. Uracil + D-Ribose 5-phosphate <=> Pseudouridine 5'-phosphate + H2O (R01055, EC 4.2.1.70). Catalysed by pseudouridylate synthase: LUW96_26550.
UMP => Uracil. UMP + H2O <=> Uracil + D-Ribose 5-phosphate (R12955, EC 3.2.2.10). Catalysed by pyrimidine/purine-5'-nucleotide nucleosidase: ppnN (LUW96_01305).
Uridine => UMP. UTP + Uridine <=> UDP + UMP (R00967). Catalysed by uridine kinase: udk.
Uridine => UMP. GTP + Uridine <=> GDP + UMP (R00968, EC 2.7.1.48). Catalysed by uridine kinase: udk.
Uridine => UMP. ITP + Uridine <=> IDP + UMP (R00970). Catalysed by uridine kinase: udk.
Uridine => Uracil. Uridine + H2O <=> Uracil + D-Ribose (R01080, EC 3.2.2.8). Catalysed by pyrimidine-specific ribonucleoside hydrolase: rihA (LUW96_20355); ribosylpyrimidine nucleosidase: rihB (LUW96_26585); non-specific riboncleoside hydrolase: rihC (LUW96_10825).
Uridine <=> Uracil. Uridine + Orthophosphate <=> Uracil + alpha-D-Ribose 1-phosphate (R01876, EC 2.4.2.2, 2.4.2.3). Catalysed by uridine phosphorylase: LUW96_07470, udp (LUW96_07775); purine/pyrimidine-nucleoside phosphorylase: ppnP (LUW96_12675).
Uridine => UMP. dGTP + Uridine <=> dGDP + UMP (R01880). Catalysed by uridine kinase: udk.
Uridine => UMP. dTTP + Uridine <=> dTDP + UMP (R02097). Catalysed by uridine kinase: udk.
Uridine => UMP. dCTP + Uridine <=> dCDP + UMP (R02327). Catalysed by uridine kinase: udk.
Uridine => UMP. dUTP + Uridine <=> dUDP + UMP (R02332). Catalysed by uridine kinase: udk.
dUMP => dUDP. ATP + dUMP <=> ADP + dUDP (R02098, EC 2.7.4.9). Catalysed by dTMP kinase: tmk.
dUMP => Deoxyuridine. dUMP + H2O <=> Deoxyuridine + Orthophosphate (R02102, EC 3.1.3.5, 3.1.3.89, 3.1.3.-). Catalysed by 5'-nucleotidase: LUW96_15075; 5'/3'-nucleotidase: surE; 5'-deoxynucleotidase: yfbR (LUW96_27045); pyrimidine 5'-nucleotidase: yjjG; 5'-nucleotidase / UDP-sugar diphosphatase: ushA.
Deoxyuridine => dUMP. ATP + Deoxyuridine <=> ADP + dUMP (R02099, EC 2.7.1.21). Catalysed by thymidine kinase: tdk (LUW96_23665).
Deoxyuridine <=> Uracil. Deoxyuridine + Orthophosphate <=> Uracil + 2-Deoxy-D-ribose 1-phosphate (R02484, EC 2.4.2.3, 2.4.2.4). Catalysed by uridine phosphorylase: LUW96_07470, udp; thymidine phosphorylase: deoA (LUW96_10585).
dTMP => Thymidine. dTMP + H2O <=> Thymidine + Orthophosphate (R01569, EC 3.1.3.5, 3.1.3.89, 3.1.3.-). Catalysed by 5'-nucleotidase: LUW96_15075; 5'/3'-nucleotidase: surE; 5'-deoxynucleotidase: yfbR; pyrimidine 5'-nucleotidase: yjjG; 5'-nucleotidase / UDP-sugar diphosphatase: ushA.
Thymidine => dTMP. ATP + Thymidine <=> ADP + dTMP (R01567, EC 2.7.1.21). Catalysed by thymidine kinase: tdk.
dTMP => Thymine. dTMP + H2O <=> Thymine + 2-Deoxy-D-ribose 1-phosphate (R12956, EC 3.2.2.10). Catalysed by pyrimidine/purine-5'-nucleotide nucleosidase: ppnN.
Thymidine <=> Thymine + 2-Deoxy-D-ribose 1-phosphate. Thymidine + Orthophosphate <=> Thymine + 2-Deoxy-D-ribose 1-phosphate (R01570, EC 2.4.2.2, 2.4.2.4). Catalysed by thymidine phosphorylase: deoA; purine/pyrimidine-nucleoside phosphorylase: ppnP.
dTTP => dTMP. dTTP + H2O <=> dTMP + Diphosphate (R11323, EC 3.6.1.9, 3.6.1.-). Catalysed by nucleoside triphosphate diphosphatase: mazG (LUW96_01240); nucleoside triphosphate pyrophosphatase: LUW96_04035.
Ureidoacrylate => Aminoacrylate + Carbamate. Ureidoacrylate + H2O <=> Aminoacrylate + Carbamate (R09980, EC 3.5.1.110). Catalysed by ureidoacrylate peracid hydrolase: rutB.
UTP => UMP. UTP + H2O <=> UMP + Diphosphate (R00662, EC 3.6.1.9, 3.6.1.-). Catalysed by nucleoside triphosphate diphosphatase: mazG; nucleoside triphosphate pyrophosphatase: LUW96_04035; UTP pyrophosphatase: LUW96_03245.
UTP => dUTP. UTP + Formate <=> dUTP + CO2 + H2O (R11635, EC 1.1.98.6). Catalysed by ribonucleoside-triphosphate reductase (formate): nrdD (LUW96_09395).
CTP => CMP. CTP + H2O <=> CMP + Diphosphate (R00515, EC 3.6.1.65, 3.6.1.9, 3.6.1.-). Catalysed by nucleoside triphosphate diphosphatase: mazG; nucleoside triphosphate pyrophosphatase: LUW96_04035; (d)CTP diphosphatase: LUW96_18460.
CMP => Cytosine. CMP + H2O <=> Cytosine + D-Ribose 5-phosphate (R00510, EC 3.2.2.10). Catalysed by pyrimidine/purine-5'-nucleotide nucleosidase: ppnN.
Cytosine => Uracil. Cytosine + H2O <=> Uracil + Ammonia (R00974, EC 3.5.4.1). Catalysed by cytosine/creatinine deaminase: codA (LUW96_14745), LUW96_04545.
Cytosine <=> Cytidine. Cytidine + Orthophosphate <=> Cytosine + alpha-D-Ribose 1-phosphate (R02296, EC 2.4.2.2). Catalysed by purine/pyrimidine-nucleoside phosphorylase: ppnP.
Cytidine => CMP. ATP + Cytidine <=> ADP + CMP (R00513, EC 2.7.1.48). Catalysed by uridine kinase: udk.
CMP => Cytidine. CMP + H2O <=> Cytidine + Orthophosphate (R00511, EC 3.1.3.5, 3.1.3.-). Catalysed by 5'-nucleotidase: LUW96_15075; 5'/3'-nucleotidase: surE; pyrimidine 5'-nucleotidase: yjjG; 5'-nucleotidase / UDP-sugar diphosphatase: ushA.
Cytidine => CMP. UTP + Cytidine <=> UDP + CMP (R00516). Catalysed by uridine kinase: udk.
CMP <=> CDP. ATP + CMP <=> ADP + CDP (R00512, EC 2.7.4.25). Catalysed by CMP/dCMP kinase: cmk (LUW96_16740).
dCTP => dCMP. dCTP + H2O <=> dCMP + Diphosphate (R01668, EC 3.6.1.65). Catalysed by (d)CTP diphosphatase: LUW96_18460.
dCMP => Deoxycytidine. dCMP + H2O <=> Deoxycytidine + Orthophosphate (R01664, EC 3.1.3.5, 3.1.3.89, 3.1.3.-). Catalysed by 5'-nucleotidase: LUW96_15075; 5'/3'-nucleotidase: surE; 5'-deoxynucleotidase: yfbR; pyrimidine 5'-nucleotidase: yjjG; 5'-nucleotidase / UDP-sugar diphosphatase: ushA.
dCMP <=> dCDP. ATP + dCMP <=> ADP + dCDP (R01665, EC 2.7.4.25). Catalysed by CMP/dCMP kinase: cmk.
2'-Deoxy-5-hydroxymethylcytidine-5'-diphosphate => 2'-Deoxy-5-hydroxymethylcytidine-5'-triphosphate. 2'-Deoxy-5-hydroxymethylcytidine-5'-diphosphate + ATP <=> 2'-Deoxy-5-hydroxymethylcytidine-5'-triphosphate + ADP (R00139, EC 2.7.4.6). Catalysed by nucleoside-diphosphate kinase: ndk.
Deoxycytidine => Deoxyuridine. Deoxycytidine + H2O <=> Deoxyuridine + Ammonia (R02485, EC 3.5.4.5). Catalysed by cytidine deaminase: cdd (LUW96_26435).
dCTP => dUTP. dCTP + H2O <=> dUTP + Ammonia (R02325, EC 3.5.4.13). Catalysed by dCTP deaminase: dcd (LUW96_25780).
Cytidine => CMP. GTP + Cytidine <=> GDP + CMP (R00517, EC 2.7.1.48). Catalysed by uridine kinase: udk.
Cytidine => CMP. dATP + Cytidine <=> dADP + CMP (R01548). Catalysed by uridine kinase: udk.
Cytidine => Uridine. Cytidine + H2O <=> Uridine + Ammonia (R01878, EC 3.5.4.5). Catalysed by cytidine deaminase: cdd.
Cytidine => CMP. dGTP + Cytidine <=> dGDP + CMP (R02091). Catalysed by uridine kinase: udk.
Cytidine => Cytosine. Cytidine + H2O <=> Cytosine + D-Ribose (R02137, EC 3.2.2.8). Catalysed by pyrimidine-specific ribonucleoside hydrolase: rihA; ribosylpyrimidine nucleosidase: rihB; non-specific riboncleoside hydrolase: rihC.
Cytidine => CMP. dCTP + Cytidine <=> dCDP + CMP (R02371). Catalysed by uridine kinase: udk.
Cytidine => CMP. dUTP + Cytidine <=> dUDP + CMP (R02372). Catalysed by uridine kinase: udk.
CTP => dCTP. CTP + Formate <=> dCTP + CO2 + H2O (R11636, EC 1.1.98.6). Catalysed by ribonucleoside-triphosphate reductase (formate): nrdD.
5-Methylcytosine => Thymine. 5-Methylcytosine + H2O <=> Thymine + Ammonia (R01411, EC 3.5.4.1). Catalysed by cytosine/creatinine deaminase: codA, LUW96_04545.
Pseudouridine => Pseudouridine 5'-phosphate. ATP + Pseudouridine <=> ADP + Pseudouridine 5'-phosphate (R03315, EC 2.7.1.83). Catalysed by pseudouridine kinase: LUW96_26555.
2',3'-Cyclic UMP => 3'-UMP. 2',3'-Cyclic UMP + H2O <=> 3'-UMP (R03538, EC 3.1.4.16). Catalysed by 2',3'-cyclic-nucleotide 2'-phosphodiesterase / 3'-nucleotidase: LUW96_09210.
3'-UMP => Uridine. 3'-UMP + H2O <=> Uridine + Orthophosphate (R01877, EC 3.1.3.6). Catalysed by 2',3'-cyclic-nucleotide 2'-phosphodiesterase / 3'-nucleotidase: LUW96_09210; 5'/3'-nucleotidase: surE.
2',3'-Cyclic CMP => 3'-CMP. 2',3'-Cyclic CMP + H2O <=> 3'-CMP (R03929, EC 3.1.4.16). Catalysed by 2',3'-cyclic-nucleotide 2'-phosphodiesterase / 3'-nucleotidase: LUW96_09210.
3'-CMP => Cytidine. 3'-CMP + H2O <=> Cytidine + Orthophosphate (R02370, EC 3.1.3.6). Catalysed by 2',3'-cyclic-nucleotide 2'-phosphodiesterase / 3'-nucleotidase: LUW96_09210; 5'/3'-nucleotidase: surE.

[Compounds on the reference map, across all species]
UDP; DNA; RNA; CMP; CTP; L-Glutamine; UTP; Urea; beta-Alanine; UMP; Uracil; CDP; 5-Phospho-alpha-D-ribose 1-diphosphate; Carbamoyl phosphate; Thymine; Thymidine; 3-Oxopropanoate; dCMP; Orotate; Uridine; (S)-Dihydroorotate; dTDP; dTMP; dUMP; Cytosine; Malonate; 5,6-Dihydrouracil; N-Carbamoyl-L-aspartate; dCTP; dTTP; dUTP; Cytidine; Deoxyuridine; 2-Deoxy-D-ribose 1-phosphate; dCDP; Barbiturate; Deoxycytidine; 3',5'-Cyclic CMP; 3-Hydroxypropanoate; Orotidine 5'-phosphate; Pseudouridine 5'-phosphate; (R)-3-Amino-2-methylpropanoate; dUDP; 3'-UMP; Carbamate; Pseudouridine; Methylmalonate; 2',3'-Cyclic CMP; 2',3'-Cyclic UMP; 5-Methylcytosine; 3-Ureidopropionate; 5-Hydroxymethyldeoxycytidylate; 5-Methylbarbiturate; 3'-CMP; P1,P4-Bis(5'-uridyl) tetraphosphate; 2'-Deoxy-5-hydroxymethylcytidine-5'-diphosphate; 2'-Deoxy-5-hydroxymethylcytidine-5'-triphosphate; 3-Oxo-3-ureidopropanoate; (Z)-3-Ureidoacrylate peracid; (Z)-3-Peroxyaminoacrylate; Aminoacrylate; Ureidoacrylate; 3-Oxo-3-ureidoisobutyrate; (R)-5,6-Dihydrothymine; (R)-3-Ureidoisobutyrate; 3',5'-Cyclic UMP

[Modules complete in this genome]
De novo pyrimidine biosynthesis, glutamine (+ PRPP) => UMP (M00051)
Pyrimidine ribonucleotide biosynthesis, UMP => UDP/UTP,CDP/CTP (M00052)
Deoxyribonucleotide biosynthesis, ADP/GDP/CDP/UDP => dATP/dGTP/dCTP/dUTP (M00053)
Pyrimidine deoxyribonucleotide biosynthesis, UDP => dTTP (M00938)
Pyrimidine degradation, uracil => 3-hydroxypropanoate (M00939)

[Related pathways]
Pentose phosphate pathway; Arginine biosynthesis; Alanine, aspartate and glutamate metabolism; Valine, leucine and isoleucine degradation; beta-Alanine metabolism
